# RNA degradation - Corynebacterium stationis
KEGG pathway csta03018
Organism: Corynebacterium stationis (Prokaryotes > Bacteria > Actinomycetota > Corynebacterium)
Derived from the reference map by orthology, which does not show that the pathway is active here.
Class: Genetic Information Processing > Folding, sorting and degradation

## Genes
- CSTAT_10210: ribonuclease [K08300; EC 3.1.26.12]
- eno (CSTAT_08930): enolase [K01689; EC 4.2.1.11]
- CSTAT_05530: polynucleotide phosphorylase [K00962; EC 2.7.7.8]
- CSTAT_08190: DEAD/DEAH box helicase [K05592; EC 5.6.2.7]
- CSTAT_07960: transcription termination factor Rho [K03628]
- CSTAT_05560: ribonuclease J [K12574; EC 3.1.-.-]
- dnaK (CSTAT_11835): molecular chaperone DnaK [K04043]
- groEL (CSTAT_11560): molecular chaperone GroEL [K04077; EC 5.6.1.7]
- groEL (CSTAT_02735): molecular chaperone GroEL [K04077; EC 5.6.1.7]
- CSTAT_11545: polyphosphate kinase [K22468; EC 2.7.4.34]
- CSTAT_13050: poly(A) polymerase PcnA [K00970; EC 2.7.7.19]
